EPHB3
Organism: Macaca mulatta

Receptors in cell-cell communication lists:
- EFNA3: listed by ConnectomeDB2025; inferred from the human pair; PMID 22568954
- EFNB1: listed by ConnectomeDB2025; inferred from the human pair; PMID 22568954
- EFNB2: listed by ConnectomeDB2025; inferred from the human pair; PMID 22568954, 38426726
- EFNB3: listed by ConnectomeDB2025; inferred from the human pair; PMID 22568954, 38426726